Ston1
Organism: Rattus norvegicus (translated from human by orthology)
Evidence: text mining, prediction, high-throughput screens or automatic expansion of pathway diagrams; not curated as such by hand
Identifier: F1MAC6

Text-mined or predicted regulation:
1. A0A8I6GCP2 acts on Ston1 [NetworKIN; PMID 17570479]
2. Csnk2a2 acts on Ston1 [NetworKIN; PMID 17570479]